# Naphthalene degradation - Brevundimonas albigilva
KEGG pathway balb00626
Organism: Brevundimonas albigilva (Prokaryotes > Bacteria > Alphaproteobacteria > Brevundimonas)
Projected from a reference pathway through KEGG orthologs, so not all of it need apply to this organism.
Class: Metabolism > Xenobiotics biodegradation and metabolism

[Reactions]
1-Hydroxymethylnaphthalene => 1-Naphthaldehyde. 1-Hydroxymethylnaphthalene + NAD+ <=> 1-Naphthaldehyde + NADH + H+ (R06917, EC 1.1.1.1). Catalysed by S-(hydroxymethyl)glutathione dehydrogenase / alcohol dehydrogenase: M8231_10585; alcohol dehydrogenase, propanol-preferring: adhP (M8231_05890).
(2-Naphthyl)methanol => 2-Naphthaldehyde. (2-Naphthyl)methanol + NAD+ <=> 2-Naphthaldehyde + NADH + H+ (R06927, EC 1.1.1.1). Catalysed by S-(hydroxymethyl)glutathione dehydrogenase / alcohol dehydrogenase: M8231_10585; alcohol dehydrogenase, propanol-preferring: adhP.
